EMBL GEMs Marinilactibacillus piezotolerans Marseille P2378: Anaplerotic Reactions
Organism: Marinilactibacillus piezotolerans Marseille P2378
4 reactions and 3 genes.
The model file names no subsystems; reactions are grouped by the subsystem or pathway that their identifiers have in BiGG, VMH, KEGG or MetaCyc, so a group may be only a fragment of its pathway.

reaction | equation | compartment | EC | gene rule | PMID
ME1: Malic enzyme (NAD) | L-Malate + NAD+ => CO2 + NADH + Pyruvate | cytosol | 1.1.1.39 | WP_080146325.1 | -
ME2: Malic enzyme (NADP) | L-Malate + NADP+ => CO2 + NADPH + Pyruvate | cytosol | 1.1.1.40 | WP_080146325.1 | -
PPA: Inorganic diphosphatase | H2O + Diphosphate => H+ + 2 Phosphate | cytosol | 3.6.1.1 | WP_080146450.1 or WP_080147201.1 | -
PPA2: Inorganic triphosphatase | H2O + Inorganic triphosphate => H+ + Phosphate + Diphosphate | cytosol | 3.6.1.25 | WP_080147201.1 | -

Genes: WP_080146325.1, WP_080146450.1, WP_080147201.1